Malonyl-CoA biosynthesis in Pontibacter mangrovi

Class: Lipid metabolism. Proteins placed by automatic annotation (unreviewed entries).

Sub-pathway: malonyl-CoA from acetyl-CoA
Step 1 of 1: biotin carboxylase (EC 6.3.4.14). Genes: accC (FJM65_01705, A0A501WGF4)
  N(6)-biotinyl-L-lysyl-[protein] + hydrogencarbonate + ATP = N(6)-carboxybiotinyl-L-lysyl-[protein] + ADP + phosphate + H(+) [RHEA:13501]
Step 1 of 1: acetyl-CoA carboxytransferase (EC 2.1.3.15). Genes: accD (FJM65_10450, A0A501W2F1), accA (FJM65_00025, A0A501W769)
  N(6)-carboxybiotinyl-L-lysyl-[protein] + acetyl-CoA = N(6)-biotinyl-L-lysyl-[protein] + malonyl-CoA [RHEA:54728]

Not placed at a step:
Other members. Genes: accC (FJM65_13795, A0A501W8P6)
